Organism: Cryobacterium arcticum. Proteins placed by automatic annotation (unreviewed entries).

Member: assimilatory sulfite reductase (ferredoxin) (EC 1.8.7.1). Genes: PA27867_1085 (A0A1B1BHG6), PA27867_2177 (A0A1B1BKB7)
  hydrogen sulfide + 6 oxidized [2Fe-2S]-[ferredoxin] + 3 H2O = sulfite + 6 reduced [2Fe-2S]-[ferredoxin] + 7 H(+) [RHEA:23132]

Pathway: nitrate reduction (assimilation) (nitrogen metabolism) in Cryobacterium arcticum.
